One subsystem of 9627 (GEMsforTrophicLevels), a genome-scale metabolic model of Vulpes vulpes: 112 reactions and 8 genes.

1. HMR_0161, EC 2.3.1.7
   CoA + O-butanoylcarnitine <-> butyryl-CoA + L-carnitine  (mitochondria)
   Genes: CPT2 or CRAT
   Evidence: PMID 12133002, 4475632, 5810070

2. HMR_0160
   L-carnitine [cytosol] + O-butanoylcarnitine [mitochondria] <-> L-carnitine [mitochondria] + O-butanoylcarnitine [cytosol]
   Genes: SLC25A20
   Evidence: PMID 14598172, 18406340, 6361812, 8132483, 1735445, 1988962, 2351134, 2355017, 7892212

3. HMR_0162
   L-carnitine [mitochondria] + L-octanoylcarnitine [cytosol] <-> L-carnitine [cytosol] + L-octanoylcarnitine [mitochondria]
   Genes: SLC25A20
   Evidence: PMID 14598172, 18406340, 6361812, 8132483, 1735445, 1988962, 2351134, 2355017, 7892212

4. HMR_2596
   L-carnitine [cytosol] + O-propanoylcarnitine [mitochondria] <-> L-carnitine [mitochondria] + O-propanoylcarnitine [cytosol]
   Genes: SLC25A20
   Evidence: PMID 14598172, 18406340, 6361812, 8132483, 1735445, 1988962, 2351134, 2355017, 7892212

5. HMR_0163, EC 2.3.1.137
   CoA + L-octanoylcarnitine <-> L-carnitine + octanoyl-CoA  (mitochondria)
   Genes: CROT
   Evidence: PMID 1735445, 1988962, 2355017, 6361812, 7892212

6. HMR_2592
   L-carnitine [mitochondria] + O-acetylcarnitine [cytosol] -> L-carnitine [cytosol] + O-acetylcarnitine [mitochondria]
   Genes: SLC25A20
   Evidence: PMID 14598172, 18406340, 6361812, 8132483, 1735445, 1988962, 2351134, 2355017, 7892212

7. HMR 2603
   dodecanoylcarnitine [mitochondria] + L-carnitine [cytosol] <-> dodecanoylcarnitine [cytosol] + L-carnitine [mitochondria]
   Genes: LOC112935152 or SLC22A4 or SLC25A20 or LOC112924340 or ENSVVUG00000029820

8. HMR_2593, EC 2.3.1.7
   CoA + O-acetylcarnitine <-> acetyl-CoA + L-carnitine  (mitochondria)
   Genes: CPT2 or CRAT
   Evidence: PMID 14598172, 2351134, 6361812, 8132483

9. HMR_2598, EC 2.3.1.7
   CoA + O-propanoylcarnitine <-> L-carnitine + propanoyl-CoA  (mitochondria)
   Genes: CPT2 or CRAT
   Evidence: PMID 12133002, 4475632, 5810070

10. HMR_2600
   L-carnitine [mitochondria] + malonyl-carnitin [cytosol] -> L-carnitine [cytosol] + malonyl-carnitin [mitochondria]
   Genes: LOC112935152 or SLC22A4 or SLC25A20 or LOC112924340 or ENSVVUG00000029820
   Evidence: PMID 14598172, 18406340, 6361812, 8132483, 1735445, 1988962, 2351134, 2355017, 7892212

11. HMR_2606
   L-carnitine [cytosol] + tridecanoylcarnitine [mitochondria] <-> L-carnitine [mitochondria] + tridecanoylcarnitine [cytosol]
   Genes: LOC112935152 or SLC22A4 or SLC25A20 or LOC112924340 or ENSVVUG00000029820

12. HMR_2601, EC 2.3.1.7
   CoA + malonyl-carnitin <-> L-carnitine + malonyl-CoA  (mitochondria)
   Genes: CPT2 or CRAT
   Evidence: PMID 1735445, 1988962, 2355017, 6361812, 7892212

13. Carnitine O-Acetyltransferase, EC 2.3.1.7
   CoA + dodecanoylcarnitine <-> lauroyl-CoA + L-carnitine  (mitochondria)
   Genes: CPT2 or CRAT

14. HMR_2607, EC 2.3.1.7
   CoA + tridecanoylcarnitine <-> L-carnitine + tridecanoyl-CoA  (mitochondria)
   Genes: CPT2 or CRAT

15. HMR 2609
   L-carnitine [cytosol] + tetradecanoylcarnitine [mitochondria] <-> L-carnitine [mitochondria] + tetradecanoylcarnitine [cytosol]
   Genes: LOC112935152 or SLC22A4 or SLC25A20 or LOC112924340 or ENSVVUG00000029820

16. Carnitine O-Acetyltransferase, EC 2.3.1.7
   CoA + tetradecanoylcarnitine <-> L-carnitine + myristoyl-CoA  (mitochondria)
   Genes: CPT2 or CRAT

17. HMR_2612
   L-carnitine [cytosol] + tetradecenoylcarnitine(5) [mitochondria] <-> L-carnitine [mitochondria] + tetradecenoylcarnitine(5) [cytosol]
   Genes: LOC112935152 or SLC22A4 or SLC25A20 or LOC112924340 or ENSVVUG00000029820

18. Carnitine O-Acetyltransferase, EC 2.3.1.7
   (9E)-tetradecenoyl-CoA + L-carnitine <-> CoA + tetradecenoylcarnitine(5)  (mitochondria)
   Genes: CPT2 or CRAT

19. HMR_2616
   L-carnitine [cytosol] + tetradecenoylcarnitine(7) [mitochondria] <-> L-carnitine [mitochondria] + tetradecenoylcarnitine(7) [cytosol]
   Genes: LOC112935152 or SLC22A4 or SLC25A20 or LOC112924340 or ENSVVUG00000029820

20. HMR_2618, EC 2.3.1.7
   (7Z)-tetradecenoyl-CoA + L-carnitine <-> CoA + tetradecenoylcarnitine(7)  (mitochondria)
   Genes: CPT2 or CRAT

21. HMR 2621
   L-carnitine [cytosol] + tetradecenoylcarnitine(9) [mitochondria] <-> L-carnitine [mitochondria] + tetradecenoylcarnitine(9) [cytosol]
   Genes: LOC112935152 or SLC22A4 or SLC25A20 or LOC112924340 or ENSVVUG00000029820

22. Carnitine O-Acetyltransferase, EC 2.3.1.7
   5-tetradecenoyl-CoA + L-carnitine <-> CoA + tetradecenoylcarnitine(9)  (mitochondria)
   Genes: CPT2 or CRAT

23. HMR 2624
   L-carnitine [cytosol] + pentadecanoylcarnitine [mitochondria] <-> L-carnitine [mitochondria] + pentadecanoylcarnitine [cytosol]
   Genes: LOC112935152 or SLC22A4 or SLC25A20 or LOC112924340 or ENSVVUG00000029820

24. HMR_2625, EC 2.3.1.7
   CoA + pentadecanoylcarnitine <-> L-carnitine + pentadecanoyl-CoA  (mitochondria)
   Genes: CPT2 or CRAT

25. HMR_2629
   L-carnitine [cytosol] + L-palmitoylcarnitine [mitochondria] <-> L-carnitine [mitochondria] + L-palmitoylcarnitine [cytosol]
   Genes: LOC112935152 or SLC22A4 or SLC25A20 or LOC112924340 or ENSVVUG00000029820
   Evidence: PMID 14598172, 18406340, 6361812, 8132483, 1735445, 1988962, 2351134, 2355017, 7892212, 9399886

26. HMR_2630, EC 2.3.1.7
   CoA + L-palmitoylcarnitine <-> L-carnitine + palmitoyl-CoA  (mitochondria)
   Genes: CPT2 or CRAT
   Evidence: PMID 1735445, 1988962, 2355017, 6361812, 7892212, 7711730

27. HMR 2634
   hexadecenoylcarnitine(9) [mitochondria] + L-carnitine [cytosol] <-> hexadecenoylcarnitine(9) [cytosol] + L-carnitine [mitochondria]
   Genes: LOC112935152 or SLC22A4 or SLC25A20 or LOC112924340 or ENSVVUG00000029820

28. Carnitine O-Acetyltransferase, EC 2.3.1.7
   7-hexadecenoyl-CoA + L-carnitine <-> CoA + hexadecenoylcarnitine(9)  (mitochondria)
   Genes: CPT2 or CRAT

29. HMR_2638
   L-carnitine [cytosol] + palmitoleoyl-carnitine [mitochondria] <-> L-carnitine [mitochondria] + palmitoleoyl-carnitine [cytosol]
   Genes: LOC112935152 or SLC22A4 or SLC25A20 or LOC112924340 or ENSVVUG00000029820
   Evidence: PMID 14598172, 18406340, 6361812, 8132483, 1735445, 1988962, 2351134, 2355017, 7892212

30. HMR_2640, EC 2.3.1.7
   CoA + palmitoleoyl-carnitine <-> L-carnitine + palmitoleoyl-CoA  (mitochondria)
   Genes: CPT2 or CRAT
   Evidence: PMID 1735445, 1988962, 2355017, 6361812, 7892212

31. HMR 2644
   heptadecanoylcarnitine [mitochondria] + L-carnitine [cytosol] <-> heptadecanoylcarnitine [cytosol] + L-carnitine [mitochondria]
   Genes: LOC112935152 or SLC22A4 or SLC25A20 or LOC112924340 or ENSVVUG00000029820

32. HMR_2646, EC 2.3.1.7
   CoA + heptadecanoylcarnitine <-> heptadecanoyl-CoA + L-carnitine  (mitochondria)
   Genes: CPT2 or CRAT

33. HMR 2649
   heptadecenoylcarnitine(7) [mitochondria] + L-carnitine [cytosol] <-> heptadecenoylcarnitine(7) [cytosol] + L-carnitine [mitochondria]
   Genes: LOC112935152 or SLC22A4 or SLC25A20 or LOC112924340 or ENSVVUG00000029820

34. Carnitine O-Acetyltransferase, EC 2.3.1.7
   (10Z)-heptadecenoyl-CoA + L-carnitine <-> CoA + heptadecenoylcarnitine(7)  (mitochondria)
   Genes: CPT2 or CRAT

35. HMR 2652
   heptadecenoylcarnitine(8) [mitochondria] + L-carnitine [cytosol] <-> heptadecenoylcarnitine(8) [cytosol] + L-carnitine [mitochondria]
   Genes: LOC112935152 or SLC22A4 or SLC25A20 or LOC112924340 or ENSVVUG00000029820

36. Carnitine O-Acetyltransferase, EC 2.3.1.7
   9-heptadecenoyl-CoA + L-carnitine <-> CoA + heptadecenoylcarnitine(8)  (mitochondria)
   Genes: CPT2 or CRAT

37. HMR_2655
   L-carnitine [cytosol] + stearoylcarnitine [mitochondria] <-> L-carnitine [mitochondria] + stearoylcarnitine [cytosol]
   Genes: LOC112935152 or SLC22A4 or SLC25A20 or LOC112924340 or ENSVVUG00000029820

38. HMR_2656, EC 2.3.1.7
   CoA + stearoylcarnitine <-> L-carnitine + stearoyl-CoA  (mitochondria)
   Genes: CPT2 or CRAT

39. HMR_2658
   L-carnitine [cytosol] + octadecenoylcarnitine(5) [mitochondria] <-> L-carnitine [mitochondria] + octadecenoylcarnitine(5) [cytosol]
   Genes: LOC112935152 or SLC22A4 or SLC25A20 or LOC112924340 or ENSVVUG00000029820

40. Carnitine O-Acetyltransferase, EC 2.3.1.7
   (13Z)-octadecenoyl-CoA + L-carnitine <-> CoA + octadecenoylcarnitine(5)  (mitochondria)
   Genes: CPT2 or CRAT

41. HMR 2661
   L-carnitine [cytosol] + octadecenoylcarnitine(7) [mitochondria] <-> L-carnitine [mitochondria] + octadecenoylcarnitine(7) [cytosol]
   Genes: LOC112935152 or SLC22A4 or SLC25A20 or LOC112924340 or ENSVVUG00000029820

42. HMR_2662, EC 2.3.1.7
   CoA + octadecenoylcarnitine(7) <-> cis-vaccenoyl-CoA + L-carnitine  (mitochondria)
   Genes: CPT2 or CRAT

43. HMR_2664
   L-carnitine [cytosol] + L-oleoylcarnitine [mitochondria] <-> L-carnitine [mitochondria] + L-oleoylcarnitine [cytosol]
   Genes: LOC112935152 or SLC22A4 or SLC25A20 or LOC112924340 or ENSVVUG00000029820
   Evidence: PMID 14598172, 18406340, 6361812, 8132483, 1735445, 1988962, 2351134, 2355017, 7892212

44. HMR_2665, EC 2.3.1.7
   CoA + L-oleoylcarnitine <-> L-carnitine + oleoyl-CoA  (mitochondria)
   Genes: CPT2 or CRAT
   Evidence: PMID 1735445, 1988962, 2355017, 6361812, 7892212

45. HMR 2667
   (9E)-octadecenoylcarnitine [cytosol] + L-carnitine [mitochondria] <-> (9E)-octadecenoylcarnitine [mitochondria] + L-carnitine [cytosol]
   Genes: LOC112935152 or SLC22A4 or SLC25A20 or LOC112924340 or ENSVVUG00000029820

46. Carnitine O-Acetyltransferase, EC 2.3.1.7
   (9E)-octadecenoyl-CoA + L-carnitine <-> (9E)-octadecenoylcarnitine + CoA  (mitochondria)
   Genes: CPT2 or CRAT

47. HMR 2670
   L-carnitine [cytosol] + octadecenoylcarnitine(11) [mitochondria] <-> L-carnitine [mitochondria] + octadecenoylcarnitine(11) [cytosol]
   Genes: LOC112935152 or SLC22A4 or SLC25A20 or LOC112924340 or ENSVVUG00000029820

48. Carnitine O-Acetyltransferase, EC 2.3.1.7
   (7Z)-octadecenoyl-CoA + L-carnitine <-> CoA + octadecenoylcarnitine(11)  (mitochondria)
   Genes: CPT2 or CRAT

49. HMR 2673
   (6Z,9Z)-octadecadienoylcarnitine [cytosol] + L-carnitine [mitochondria] <-> (6Z,9Z)-octadecadienoylcarnitine [mitochondria] + L-carnitine [cytosol]
   Genes: LOC112935152 or SLC22A4 or SLC25A20 or LOC112924340 or ENSVVUG00000029820

50. HMR_2674, EC 2.3.1.7
   (6Z,9Z)-octadecadienoyl-CoA + L-carnitine <-> (6Z,9Z)-octadecadienoylcarnitine + CoA  (mitochondria)
   Genes: CPT2 or CRAT

51. HMR 2676
   L-carnitine [cytosol] + nonadecanoylcarnitine [mitochondria] <-> L-carnitine [mitochondria] + nonadecanoylcarnitine [cytosol]
   Genes: LOC112935152 or SLC22A4 or SLC25A20 or LOC112924340 or ENSVVUG00000029820

52. Carnitine O-Acetyltransferase, EC 2.3.1.7
   CoA + nonadecanoylcarnitine <-> L-carnitine + nonadecanoyl-CoA  (mitochondria)
   Genes: CPT2 or CRAT

53. HMR 2679
   eicosanoylcarnitine [mitochondria] + L-carnitine [cytosol] <-> eicosanoylcarnitine [cytosol] + L-carnitine [mitochondria]
   Genes: LOC112935152 or SLC22A4 or SLC25A20 or LOC112924340 or ENSVVUG00000029820

54. HMR_2680, EC 2.3.1.7
   CoA + eicosanoylcarnitine <-> eicosanoyl-CoA + L-carnitine  (mitochondria)
   Genes: CPT2 or CRAT

55. HMR 2682
   eicosenoylcarnitine(7) [mitochondria] + L-carnitine [cytosol] <-> eicosenoylcarnitine(7) [cytosol] + L-carnitine [mitochondria]
   Genes: LOC112935152 or SLC22A4 or SLC25A20 or LOC112924340 or ENSVVUG00000029820

56. Carnitine O-Acetyltransferase, EC 2.3.1.7
   (13Z)-eicosenoyl-CoA + L-carnitine <-> CoA + eicosenoylcarnitine(7)  (mitochondria)
   Genes: CPT2 or CRAT

57. HMR 2685
   eicosenoylcarnitine(9) [mitochondria] + L-carnitine [cytosol] <-> eicosenoylcarnitine(9) [cytosol] + L-carnitine [mitochondria]
   Genes: LOC112935152 or SLC22A4 or SLC25A20 or LOC112924340 or ENSVVUG00000029820

58. Carnitine O-Acetyltransferase, EC 2.3.1.7
   (11Z)-eicosenoyl-CoA + L-carnitine <-> CoA + eicosenoylcarnitine(9)  (mitochondria)
   Genes: CPT2 or CRAT

59. HMR 2688
   eicosenoylcarnitine(11) [mitochondria] + L-carnitine [cytosol] <-> eicosenoylcarnitine(11) [cytosol] + L-carnitine [mitochondria]
   Genes: LOC112935152 or SLC22A4 or SLC25A20 or LOC112924340 or ENSVVUG00000029820

60. Carnitine O-Acetyltransferase, EC 2.3.1.7
   9-eicosenoyl-CoA + L-carnitine <-> CoA + eicosenoylcarnitine(11)  (mitochondria)
   Genes: CPT2 or CRAT

61. HMR 2691
   (8Z,11Z)-eicosadienoylcarnitine [cytosol] + L-carnitine [mitochondria] <-> (8Z,11Z)-eicosadienoylcarnitine [mitochondria] + L-carnitine [cytosol]
   Genes: LOC112935152 or SLC22A4 or SLC25A20 or LOC112924340 or ENSVVUG00000029820

62. Carnitine O-Acetyltransferase, EC 2.3.1.7
   (8Z,11Z)-eicosadienoyl-CoA + L-carnitine <-> (8Z,11Z)-eicosadienoylcarnitine + CoA  (mitochondria)
   Genes: CPT2 or CRAT

63. HMR 2695
   (5Z,8Z,11Z)-eicosatrienoylcarnitine [cytosol] + L-carnitine [mitochondria] <-> (5Z,8Z,11Z)-eicosatrienoylcarnitine [mitochondria] + L-carnitine [cytosol]
   Genes: LOC112935152 or SLC22A4 or SLC25A20 or LOC112924340 or ENSVVUG00000029820

64. Carnitine O-Acetyltransferase, EC 2.3.1.7
   (5Z,8Z,11Z)-eicosatrienoyl-CoA + L-carnitine <-> (5Z,8Z,11Z)-eicosatrienoylcarnitine + CoA  (mitochondria)
   Genes: CPT2 or CRAT

65. HMR 2700
   heneicosanoylcarnitine [mitochondria] + L-carnitine [cytosol] <-> heneicosanoylcarnitine [cytosol] + L-carnitine [mitochondria]
   Genes: LOC112935152 or SLC22A4 or SLC25A20 or LOC112924340 or ENSVVUG00000029820

66. Carnitine O-Acetyltransferase, EC 2.3.1.7
   CoA + heneicosanoylcarnitine <-> heneicosanoyl-CoA + L-carnitine  (mitochondria)
   Genes: CPT2 or CRAT

67. HMR 2703
   docosanoylcarnitine [mitochondria] + L-carnitine [cytosol] <-> docosanoylcarnitine [cytosol] + L-carnitine [mitochondria]
   Genes: LOC112935152 or SLC22A4 or SLC25A20 or LOC112924340 or ENSVVUG00000029820

68. Carnitine O-Acetyltransferase, EC 2.3.1.7
   CoA + docosanoylcarnitine <-> docosanoyl-CoA + L-carnitine  (mitochondria)
   Genes: CPT2 or CRAT

69. HMR 2706
   docosenoylcarnitine [mitochondria] + L-carnitine [cytosol] <-> docosenoylcarnitine [cytosol] + L-carnitine [mitochondria]
   Genes: LOC112935152 or SLC22A4 or SLC25A20 or LOC112924340 or ENSVVUG00000029820

70. Carnitine O-Acetyltransferase, EC 2.3.1.7
   (13Z)-docosenoyl-CoA + L-carnitine <-> CoA + docosenoylcarnitine  (mitochondria)
   Genes: CPT2 or CRAT

71. HMR 2709
   docosenoylcarnitine(11) [mitochondria] + L-carnitine [cytosol] <-> docosenoylcarnitine(11) [cytosol] + L-carnitine [mitochondria]
   Genes: LOC112935152 or SLC22A4 or SLC25A20 or LOC112924340 or ENSVVUG00000029820

72. Carnitine O-Acetyltransferase, EC 2.3.1.7
   (11Z)-docosenoyl-CoA + L-carnitine <-> CoA + docosenoylcarnitine(11)  (mitochondria)
   Genes: CPT2 or CRAT

73. HMR 2712
   L-carnitine [cytosol] + octadecatrienoylcarnitine [mitochondria] <-> L-carnitine [mitochondria] + octadecatrienoylcarnitine [cytosol]
   Genes: LOC112935152 or SLC22A4 or SLC25A20 or LOC112924340 or ENSVVUG00000029820

74. Carnitine O-Acetyltransferase, EC 2.3.1.7
   CoA + octadecatrienoylcarnitine <-> L-carnitine + linolenoyl-CoA  (mitochondria)
   Genes: CPT2 or CRAT

75. HMR 2715
   (6Z,9Z,12Z,15Z)-octadecatetraenoylcarnitine [cytosol] + L-carnitine [mitochondria] <-> (6Z,9Z,12Z,15Z)-octadecatetraenoylcarnitine [mitochondria] + L-carnitine [cytosol]
   Genes: LOC112935152 or SLC22A4 or SLC25A20 or LOC112924340 or ENSVVUG00000029820

76. HMR_2716, EC 2.3.1.7
   (6Z,9Z,12Z,15Z)-octadecatetraenoyl-CoA + L-carnitine <-> (6Z,9Z,12Z,15Z)-octadecatetraenoylcarnitine + CoA  (mitochondria)
   Genes: CPT2 or CRAT

77. HMR 2718
   (8Z,11Z,14Z,17Z)-eicosatetraenoylcarnitine [cytosol] + L-carnitine [mitochondria] <-> (8Z,11Z,14Z,17Z)-eicosatetraenoylcarnitine [mitochondria] + L-carnitine [cytosol]
   Genes: LOC112935152 or SLC22A4 or SLC25A20 or LOC112924340 or ENSVVUG00000029820

78. HMR_2719, EC 2.3.1.7
   (8Z,11Z,14Z,17Z)-eicosatetraenoyl-CoA + L-carnitine <-> (8Z,11Z,14Z,17Z)-eicosatetraenoylcarnitine + CoA  (mitochondria)
   Genes: CPT2 or CRAT

79. HMR 2722
   (5Z,8Z,11Z,14Z,17Z)-eicosapentaenoylcarnitine [cytosol] + L-carnitine [mitochondria] <-> (5Z,8Z,11Z,14Z,17Z)-eicosapentaenoylcarnitine [mitochondria] + L-carnitine [cytosol]
   Genes: LOC112935152 or SLC22A4 or SLC25A20 or LOC112924340 or ENSVVUG00000029820

80. HMR_2724, EC 2.3.1.7
   (5Z,8Z,11Z,14Z,17Z)-eicosapentaenoyl-CoA + L-carnitine <-> (5Z,8Z,11Z,14Z,17Z)-eicosapentaenoylcarnitine + CoA  (mitochondria)
   Genes: CPT2 or CRAT

81. HMR 2727
   (7Z,10Z,13Z,16Z,19Z)-docosapentaenoylcarnitine [cytosol] + L-carnitine [mitochondria] <-> (7Z,10Z,13Z,16Z,19Z)-docosapentaenoylcarnitine [mitochondria] + L-carnitine [cytosol]
   Genes: LOC112935152 or SLC22A4 or SLC25A20 or LOC112924340 or ENSVVUG00000029820

82. HMR_2729, EC 2.3.1.7
   (7Z,10Z,13Z,16Z,19Z)-docosapentaenoyl-CoA + L-carnitine <-> (7Z,10Z,13Z,16Z,19Z)-docosapentaenoylcarnitine + CoA  (mitochondria)
   Genes: CPT2 or CRAT

83. HMR 2731
   docosahexaenoylcarnitine [mitochondria] + L-carnitine [cytosol] <-> docosahexaenoylcarnitine [cytosol] + L-carnitine [mitochondria]
   Genes: LOC112935152 or SLC22A4 or SLC25A20 or LOC112924340 or ENSVVUG00000029820

84. HMR_2732, EC 2.3.1.7
   (4Z,7Z,10Z,13Z,16Z,19Z)-docosahexaenoyl-CoA + L-carnitine <-> CoA + docosahexaenoylcarnitine  (mitochondria)
   Genes: CPT2 or CRAT

85. HMR 2734
   (11Z,14Z,17Z)-eicosatrienoylcarnitine [cytosol] + L-carnitine [mitochondria] <-> (11Z,14Z,17Z)-eicosatrienoylcarnitine [mitochondria] + L-carnitine [cytosol]
   Genes: LOC112935152 or SLC22A4 or SLC25A20 or LOC112924340 or ENSVVUG00000029820

86. Carnitine O-Acetyltransferase, EC 2.3.1.7
   (11Z,14Z,17Z)-eicosatrienoyl-CoA + L-carnitine <-> (11Z,14Z,17Z)-eicosatrienoylcarnitine + CoA  (mitochondria)
   Genes: CPT2 or CRAT

87. HMR 2737
   13,16,19-docosatrienoylcarnitine [cytosol] + L-carnitine [mitochondria] <-> 13,16,19-docosatrienoylcarnitine [mitochondria] + L-carnitine [cytosol]
   Genes: LOC112935152 or SLC22A4 or SLC25A20 or LOC112924340 or ENSVVUG00000029820

88. Carnitine O-Acetyltransferase, EC 2.3.1.7
   13,16,19-docosatrienoyl-CoA + L-carnitine <-> 13,16,19-docosatrienoylcarnitine + CoA  (mitochondria)
   Genes: CPT2 or CRAT

89. HMR 2740
   10,13,16,19-docosatetraenoylcarnitine [cytosol] + L-carnitine [mitochondria] <-> 10,13,16,19-docosatetraenoylcarnitine [mitochondria] + L-carnitine [cytosol]
   Genes: LOC112935152 or SLC22A4 or SLC25A20 or LOC112924340 or ENSVVUG00000029820

90. Carnitine O-Acetyltransferase, EC 2.3.1.7
   10,13,16,19-docosatetraenoyl-CoA + L-carnitine <-> 10,13,16,19-docosatetraenoylcarnitine + CoA  (mitochondria)
   Genes: CPT2 or CRAT

91. HMR_2744
   L-carnitine [cytosol] + linoleic-carnitine [mitochondria] <-> L-carnitine [mitochondria] + linoleic-carnitine [cytosol]
   Genes: LOC112935152 or SLC22A4 or SLC25A20 or LOC112924340 or ENSVVUG00000029820

92. HMR_2748
   gamma-linolenoylcarnitine [mitochondria] + L-carnitine [cytosol] <-> gamma-linolenoylcarnitine [cytosol] + L-carnitine [mitochondria]
   Genes: LOC112935152 or SLC22A4 or SLC25A20 or LOC112924340 or ENSVVUG00000029820

93. HMR_2750, EC 2.3.1.7
   CoA + gamma-linolenoylcarnitine <-> gamma-linolenoyl-CoA + L-carnitine  (mitochondria)
   Genes: CPT2 or CRAT

94. HMR 2753
   eicosatrienoylcarnitine [mitochondria] + L-carnitine [cytosol] <-> eicosatrienoylcarnitine [cytosol] + L-carnitine [mitochondria]
   Genes: LOC112935152 or SLC22A4 or SLC25A20 or LOC112924340 or ENSVVUG00000029820

95. HMR_2754, EC 2.3.1.7
   CoA + eicosatrienoylcarnitine <-> dihomo-gamma-linolenoyl-CoA + L-carnitine  (mitochondria)
   Genes: CPT2 or CRAT

96. HMR 2757
   arachidonyl-carnitine [mitochondria] + L-carnitine [cytosol] <-> arachidonyl-carnitine [cytosol] + L-carnitine [mitochondria]
   Genes: LOC112935152 or SLC22A4 or SLC25A20 or LOC112924340 or ENSVVUG00000029820

97. HMR_2758, EC 2.3.1.7
   arachidonyl-carnitine + CoA <-> arachidonyl-CoA + L-carnitine  (mitochondria)
   Genes: CPT2 or CRAT

98. HMR 2760
   L-carnitine [cytosol] + ocosatetraenoylcarnitine [mitochondria] <-> L-carnitine [mitochondria] + ocosatetraenoylcarnitine [cytosol]
   Genes: LOC112935152 or SLC22A4 or SLC25A20 or LOC112924340 or ENSVVUG00000029820

99. HMR_2761, EC 2.3.1.7
   (7Z,10Z,13Z,16Z)-docosatetraenoyl-CoA + L-carnitine <-> CoA + ocosatetraenoylcarnitine  (mitochondria)
   Genes: CPT2 or CRAT

100. HMR 2764
   (4Z,7Z,10Z,13Z,16Z)-docosapentaenoylcarnitine [cytosol] + L-carnitine [mitochondria] <-> (4Z,7Z,10Z,13Z,16Z)-docosapentaenoylcarnitine [mitochondria] + L-carnitine [cytosol]
   Genes: LOC112935152 or SLC22A4 or SLC25A20 or LOC112924340 or ENSVVUG00000029820

101. HMR_2766, EC 2.3.1.7
   (4Z,7Z,10Z,13Z,16Z)-docosapentaenoyl-CoA + L-carnitine <-> (4Z,7Z,10Z,13Z,16Z)-docosapentaenoylcarnitine + CoA  (mitochondria)
   Genes: CPT2 or CRAT

102. HMR 2769
   eicosadienoylcarnitine [mitochondria] + L-carnitine [cytosol] <-> eicosadienoylcarnitine [cytosol] + L-carnitine [mitochondria]
   Genes: LOC112935152 or SLC22A4 or SLC25A20 or LOC112924340 or ENSVVUG00000029820

103. Carnitine O-Acetyltransferase, EC 2.3.1.7
   (11Z,14Z)-eicosadienoyl-CoA + L-carnitine <-> CoA + eicosadienoylcarnitine  (mitochondria)
   Genes: CPT2 or CRAT

104. HMR 2772
   (13Z,16Z)-docosadienoylcarnitine [cytosol] + L-carnitine [mitochondria] <-> (13Z,16Z)-docosadienoylcarnitine [mitochondria] + L-carnitine [cytosol]
   Genes: LOC112935152 or SLC22A4 or SLC25A20 or LOC112924340 or ENSVVUG00000029820

105. Carnitine O-Acetyltransferase, EC 2.3.1.7
   (13Z,16Z)-docosadienoyl-CoA + L-carnitine <-> (13Z,16Z)-docosadienoylcarnitine + CoA + H+  (mitochondria)
   Genes: CPT2 or CRAT

106. HMR 2775
   10,13,16-docosatrienoylcarnitine [cytosol] + L-carnitine [mitochondria] <-> 10,13,16-docosatrienoylcarnitine [mitochondria] + L-carnitine [cytosol]
   Genes: LOC112935152 or SLC22A4 or SLC25A20 or LOC112924340 or ENSVVUG00000029820

107. Carnitine O-Acetyltransferase, EC 2.3.1.7
   10,13,16-docosatrienoyl-CoA + L-carnitine <-> 10,13,16-docosatrienoylcarnitine + CoA  (mitochondria)
   Genes: CPT2 or CRAT

108. HMR 3520
   4,8-dimethylnonanoylcarnitine [cytosol] + L-carnitine [mitochondria] <-> 4,8-dimethylnonanoylcarnitine [mitochondria] + L-carnitine [cytosol]

109. HMR_3519
   4(R),8-dimethyl-nonanoyl-CoA + L-carnitine <-> 4,8-dimethylnonanoylcarnitine + CoA  (mitochondria)

110. HMR 8418
   2,6-dimethylheptanoyl-carnitine [cytosol] + L-carnitine [mitochondria] <-> 2,6-dimethylheptanoyl-carnitine [mitochondria] + L-carnitine [cytosol]

111. HMR_8417
   2(S),6-dimethyl-heptanoyl-CoA + L-carnitine <-> 2,6-dimethylheptanoyl-carnitine + CoA  (mitochondria)

112. HMR_2745, EC 2.3.1.7
   CoA + linoleic-carnitine -> L-carnitine + linoleoyl-CoA  (mitochondria)
   Genes: CPT2 or CRAT

Genes: SLC25A20, CPT2, CRAT, CROT, LOC112935152, SLC22A4, LOC112924340, ENSVVUG00000029820

Subsystem: Carnitine shuttle (mitochondrial)